Organism: Aptenodytes forsteri. Proteins placed by automatic annotation (unreviewed entries).

Sub-pathway: 7,8-dihydroneopterin triphosphate from GTP
Step 1 of 1: GTP cyclohydrolase I (EC 3.5.4.16). Genes: AS27_14299 (A0A087QLF3)
  GTP + H2O = 7,8-dihydroneopterin 3'-triphosphate + formate + H(+) [RHEA:17473]

Pathway: 7,8-dihydroneopterin triphosphate biosynthesis (cofactor biosynthesis) in Aptenodytes forsteri.
